Ion transport by P-type ATPases

Organism: Danio rerio
Source: Reactome R-DRE-936837; GO: monoatomic ion transmembrane transport (GO:0034220)

Inferred computationally, by protein orthology, from the curated human pathway; names of forms and residue numbers follow that pathway's proteins.

Part of: Ion channel transport

Evidence (PubMed): 15071553

Steps (the source gives no order; links and order are inferred where one step's product is used by another):

Step 1. ATP1A:ATP1B:FXYD binds cardiac glycosides
cardiac glycosides [extracellular region] + ATP1A:ATP1B:FXYD [plasma membrane] → ATP1A:ATP1B:FXYD:cardiac glycosides [plasma membrane]
Where:
  cardiac glycosides = any of ouabain, digoxin, digitoxin, acetyldigitoxin, deslanoside
  ouabain = ouabain [Guide to Pharmacology:4826]
  digoxin = digoxin [Guide to Pharmacology:4726]
  digitoxin = digitoxin [Guide to Pharmacology:6782]
  acetyldigitoxin = acetyldigitoxin [Guide to Pharmacology:6794]
  deslanoside = deslanoside [Guide to Pharmacology:6806]
  ATP1A:ATP1B:FXYD = complex of ATP1A, ATP1B, FXYDs
  ATP1A = any of atp1a1a.1, atp1a3a
  ATP1B = any of atp1b1b, atp1b2b, atp1b3b
  FXYDs = any of Homologues of FXYD3, Homologues of FXYD4, FXYD6
  Homologues of FXYD3 = any of fxyd2(21-87), FXYD3, fxyd11(21-87), fxyd5(21-87), fxyd7(21-87)
  Homologues of FXYD4 = any of fxyd2(21-89), fxyd3, fxyd11(21-89), fxyd5(21-89), fxyd7(21-89)
  ATP1A:ATP1B:FXYD:cardiac glycosides = complex of cardiac glycosides, ATP1A:ATP1B:FXYD
Evidence (PubMed): 25994790, 28645727, 19751721, 6328127, 20388710
Leads to: step 2

Step 2. ATP1A:ATP1B:FXYD exchanges 3Na+ for 2K+
3 Na+ [cytosol] + 2 K+ [extracellular region] + ATP [cytosol] + H2O [cytosol] → Pi [cytosol] + 2 K+ [cytosol] + 3 Na+ [extracellular region] + ADP [cytosol]
Catalysed by: ATP1A:ATP1B:FXYD [plasma membrane], P-type sodium:potassium-exchanging transporter activity (EC 7.2.2.13)
Negative regulators: ATP1A:ATP1B:FXYD:cardiac glycosides [plasma membrane]
Evidence (PubMed): 2838329, 12119109, 12953268, 2430951, 16403837, 15174025, 17357072, 11062458, 15260953, 2477373, 8918259, 2559024, 8798450

Step 3. P-type ATPase type IV subfamily transporters may mediate phospholipid transfer
APLs [external side of plasma membrane] + H2O [cytosol] + ATP [cytosol] → APLs [cytoplasmic side of plasma membrane] + Pi [cytosol] + ADP [cytosol]
Catalysed by: P-type ATPases type IV [plasma membrane], ATPase-coupled intramembrane lipid carrier activity (EC 7.6.2.1)
Where:
  APLs = any of PE, PS
  PE = phosphatidylethanolamine zwitterion
  PS = 3-sn-phosphatidyl-L-serine
  P-type ATPases type IV = any of ATP8B1, ATP10A, F1REW4, ATP9B, ATP8B3 (atp8b1), ATP10B, X1WCP3
Evidence (PubMed): 15919184
Leads to: step 4

Step 4. P-type ATPases type IV transport internal-facing APLs to external side of the plasma membrane
APLs [cytoplasmic side of plasma membrane] + ATP [cytosol] + H2O [cytosol] → Pi [cytosol] + APLs [external side of plasma membrane] + ADP [cytosol]
Catalysed by: P-type ATPases type IV [plasma membrane], ATPase-coupled intramembrane lipid carrier activity (EC 7.6.2.1)
Evidence (PubMed): 15919184
Leads to: step 3

Step 5. ATP2C1/2:Mg2+ transport cytosolic Ca2+ to Golgi lumen
Ca2+ [cytosol] + ATP [cytosol] + H2O [cytosol] → Ca2+ [Golgi lumen] + Pi [cytosol] + ADP [cytosol]
Catalysed by: ATP2C1/2:Mg2+ [Golgi membrane], P-type calcium transporter activity (EC 7.2.2.10)
Where:
  ATP2C1/2:Mg2+ = complex of Mg2+, ATP2C1
Evidence (PubMed): 10767338, 15831496, 10615129

Step 6. ATP13A2 transports cations from cytosol to lysosomal lumen
cation [cytosol] + ATP [cytosol] + H2O [cytosol] → cation [lysosomal lumen] + Pi [cytosol] + ADP [cytosol]
Catalysed by: atp13a2 [lysosomal lumen], ATPase-coupled monoatomic cation transmembrane transporter activity
Evidence (PubMed): 23196729, 22186024

Step 7. ATP7A transports cytosolic Cu1+ to extracellular region
Cu1+ [cytosol] + ATP [cytosol] + H2O [cytosol] → Pi [cytosol] + H+ [cytosol] + Cu1+ [extracellular region] + ADP [cytosol]
Catalysed by: ATP7A:PDZD11 [plasma membrane], P-type monovalent copper transporter activity (EC 7.2.2.8)
Where:
  Cu1+ = copper(1+)
  ATP7A:PDZD11 = complex of ATP7A, PDZD11
Evidence (PubMed): 8490646, 8490659, 10401004, 10484781, 9147644

Step 8. PMCA extrusion of Ca2+
Ca2+ [cytosol] → Ca2+ [extracellular region]
Catalysed by: PMCAs [plasma membrane], P-type calcium transporter activity (EC 7.2.2.10)
Where:
  PMCAs = any of ATP2B1, ATP2B2
Evidence (PubMed): 2844759, 15709690, 6218823, 5961668

Step 9. Sequestration of Ca2+ to dense tubular network lumen
2 Ca2+ [cytosol] + 2 H+ [platelet dense tubular network lumen] → 2 H+ [cytosol] + 2 Ca2+ [platelet dense tubular network lumen]
Catalysed by: SERCAs [platelet dense tubular network membrane], P-type calcium transporter activity (EC 7.2.2.10)
Where:
  SERCAs = any of ATP2A1, ATP2A2, ATP2A3
Evidence (PubMed): 7702581, 12167852, 2844796, 2953725

Step 10. Sequestration of Ca2+ to intracellular stores
2 Ca2+ [cytosol] + 2 H+ [endoplasmic reticulum lumen] → 2 Ca2+ [endoplasmic reticulum lumen] + 2 H+ [cytosol]
Catalysed by: ATP2A1-3 [endoplasmic reticulum membrane], P-type calcium transporter activity (EC 7.2.2.10)
Positive regulators: SRI [sarcoplasmic reticulum membrane]
Where:
  ATP2A1-3 = any of ATP2A1, ATP2A2, ATP2A3
Evidence (PubMed): 23362265, 15754088, 7929371, 7702581, 12167852, 2844796, 2953725

Step 11. ATP13A1 transports Mn2+ from cytosol to ER lumen
Mn2+ [cytosol] + ATP [cytosol] + H2O [cytosol] → Pi [cytosol] + Mn2+ [endoplasmic reticulum lumen] + ADP [cytosol]
Catalysed by: atp13a1 [endoplasmic reticulum membrane], ABC-type manganese transporter activity (EC 7.2.2.5)
Evidence (PubMed): 24392018

Genes (28): A0A0R4IQS8, A0A8M3APN2, E7FEN3, F1REW4, X1WCP3, atp10a, atp10b, atp13a1, atp13a2, atp1a1a.1, atp1a3a, atp1b1b, atp1b2b, atp1b3b, atp2a1, atp2a3, atp2b2, atp2c1, atp7a, atp8b1, atp9b, fxyd11, fxyd2, fxyd3, fxyd6, fxyd7, pdzd11, sri